Hexose metabolism in Glaesserella australis

Class: Carbohydrate metabolism. Proteins placed by automatic annotation (unreviewed entries).

Member: aldose 1-epimerase (EC 5.1.3.3). Genes: C5N92_09175 (A0A328BUZ1)
  alpha-D-glucose = beta-D-glucose [RHEA:10264]
